Multi-process regulation > ppGpp (hyperphosphorylated guanylate) signalling > ppGpp synthetase (CRSH)
Triticum turgidum, MapMan bin assignment (PLAZA 5.0)

Identifier: 27.13.1
Parent bin: Multi-process regulation > ppGpp (hyperphosphorylated guanylate) signalling

Genes assigned to this bin (2):
- TRITD1Av1G043220
- TRITD1Bv1G056220
